Polypeptide chain elongation in Vagococcus carniphilus

Class: Protein biosynthesis. Proteins placed by automatic annotation (unreviewed entries).

Other members. Genes: efp (CBF28_02470, A0A430B7V3)
